Mannose type O-glycan biosynthesis - Mycolicibacter sinensis
KEGG pathway mjd00515
Organism: Mycolicibacter sinensis (Prokaryotes > Bacteria > Actinomycetota > Mycolicibacter)
Derived from the reference map by orthology, which does not show that the pathway is active here.
Class: Metabolism > Glycan biosynthesis and metabolism

Reactions:
  Dolichyl phosphate D-mannose + [Protein]-L-serine => (Man)1 (Ser/Thr)1. Dolichyl phosphate D-mannose + [Protein]-L-serine <=> Dolichyl phosphate + G13027 (R07620, EC 2.4.1.109). Catalysed by dolichyl-phosphate-mannose-protein mannosyltransferase: JDM601_0957.
